Riboflavin biosynthesis in Iodobacter fluviatilis

Class: Cofactor biosynthesis. Proteins placed by automatic annotation (unreviewed entries).

Sub-pathway: 2-hydroxy-3-oxobutyl phosphate from D-ribulose 5-phosphate
Step 1 of 1: 3,4-dihydroxy-2-butanone-4-phosphate synthase (EC 4.1.99.12). Genes: ribB (C1H71_00280, A0A7G3G5K5), ribB (C1H71_11160, A0A7G3GA66)
  D-ribulose 5-phosphate = (2S)-2-hydroxy-3-oxobutyl phosphate + formate + H(+) [RHEA:18457]

Sub-pathway: 5-amino-6-(D-ribitylamino)uracil from GTP
Step 2 of 4: diaminohydroxyphosphoribosylaminopyrimidine deaminase (EC 3.5.4.26); 5-amino-6-(5-phosphoribosylamino)uracil reductase (EC 1.1.1.193). Genes: ribD (C1H71_17235, A0A7G3GDV0)
  2,5-diamino-6-hydroxy-4-(5-phosphoribosylamino)-pyrimidine + H2O + H(+) = 5-amino-6-(5-phospho-D-ribosylamino)uracil + NH4(+) [RHEA:21868]
  5-amino-6-(5-phospho-D-ribitylamino)uracil + NADP(+) = 5-amino-6-(5-phospho-D-ribosylamino)uracil + NADPH + H(+) [RHEA:17845]

Sub-pathway: riboflavin from 2-hydroxy-3-oxobutyl phosphate and 5-amino-6-(D-ribitylamino)uracil
Step 1 of 2: 6,7-dimethyl-8-ribityllumazine synthase (EC 2.5.1.78). Genes: ribH (C1H71_00275, A0A7G3G4K0)
  (2S)-2-hydroxy-3-oxobutyl phosphate + 5-amino-6-(D-ribitylamino)uracil = 6,7-dimethyl-8-(1-D-ribityl)lumazine + phosphate + 2 H2O + H(+) [RHEA:26152]
